AMP biosynthesis via salvage pathway in Stercorarius parasiticus

Class: Purine metabolism. Proteins placed by automatic annotation (unreviewed entries).

Sub-pathway: AMP from adenosine
Step 1 of 1: adenosine kinase (EC 2.7.1.20). Genes: Adk (STEPAR_R01542, A0A7K9F8M0)
  adenosine + ATP = AMP + ADP + H(+) [RHEA:20824]
